A KEGG organism pathway
Organism: Constantimarinum furrinae (Prokaryotes > Bacteria > Bacteroidota > Constantimarinum)
The steps and any description are KEGG's general ones. This genome's genes are matched to them by orthology.
Only part of this genome's gene assignments is listed here.

Genes:
  ALE3EI_1190: DNA polymerase I [K02335; EC 2.7.7.7]
  ALE3EI_1076: Transcription-repair-coupling factor [K03723; EC 5.6.2.4]

Name of this pathway: Nucleotide excision repair - Constantimarinum furrinae
KEGG pathway alti03420
Class: Genetic Information Processing > Replication and repair
